One subsystem of EMBL GEMs Methylobacterium gossipiicola Gh 105, a genome-scale metabolic model of Methylobacterium gossipiicola Gh 105: 14 reactions and 1 gene.
The model file names no subsystems; reactions are grouped by the subsystem or pathway that their identifiers have in BiGG, VMH, KEGG or MetaCyc, so a group may be only a fragment of its pathway.

reaction | equation | compartment | EC | gene rule | PMID
DPHAPC100 | CoA + C10:0-Medium-chain length Polyhydroxyalkanoate. => (R)-Hydroxydecanoyl-CoA + Medium-chain length Polyhydroxyalkanoate growing. | cytosol | - | - | -
PHAPC100 | (R)-Hydroxydecanoyl-CoA + Medium-chain length Polyhydroxyalkanoate growing. => CoA + C10:0-Medium-chain length Polyhydroxyalkanoate. | cytosol | - | WP_091969716.1 | -
PHAPC120 | (R)-3-Hydroxydodecanoyl-CoA + Medium-chain length Polyhydroxyalkanoate growing. => CoA + C12:0-Medium-chain length Polyhydroxyalkanoate. | cytosol | - | WP_091969716.1 | -
DPHAPC120 | CoA + C12:0-Medium-chain length Polyhydroxyalkanoate. => (R)-3-Hydroxydodecanoyl-CoA + Medium-chain length Polyhydroxyalkanoate growing. | cytosol | - | - | -
PHAPC121 | (R)-Hydroxydodecanoyl-5-en-CoA + Medium-chain length Polyhydroxyalkanoate growing. => CoA + C12:1-Medium-chain length Polyhydroxyalkanoate. | cytosol | - | WP_091969716.1 | -
DPHAPC121 | CoA + C12:1-Medium-chain length Polyhydroxyalkanoate. => (R)-Hydroxydodecanoyl-5-en-CoA + Medium-chain length Polyhydroxyalkanoate growing. | cytosol | - | - | -
PHAPC140 | (R)-3-hydroxytetradecanoyl-coa + Medium-chain length Polyhydroxyalkanoate growing. => CoA + C14:0-Medium-chain length Polyhydroxyalkanoate. | cytosol | - | WP_091969716.1 | -
DPHAPC140 | CoA + C14:0-Medium-chain length Polyhydroxyalkanoate. => (R)-3-hydroxytetradecanoyl-coa + Medium-chain length Polyhydroxyalkanoate growing. | cytosol | - | - | -
PHAPC141 | (R)-3-hydroxy-cis-myristol-7-eoyl-CoA + Medium-chain length Polyhydroxyalkanoate growing. => CoA + C14:1-Medium-chain length Polyhydroxyalkanoate. | cytosol | - | WP_091969716.1 | -
DPHAPC141 | CoA + C14:1-Medium-chain length Polyhydroxyalkanoate. => (R)-3-hydroxy-cis-myristol-7-eoyl-CoA + Medium-chain length Polyhydroxyalkanoate growing. | cytosol | - | - | -
PHAPC60 | (R)-Hydroxyhexanoyl-CoA + Medium-chain length Polyhydroxyalkanoate growing. => CoA + C6:0-Medium-chain length Polyhydroxyalkanoate | cytosol | - | WP_091969716.1 | -
DPHAPC60 | CoA + C6:0-Medium-chain length Polyhydroxyalkanoate => (R)-Hydroxyhexanoyl-CoA + Medium-chain length Polyhydroxyalkanoate growing. | cytosol | - | - | -
PHAPC80 | (R)-Hydroxyoctanoyl-CoA + Medium-chain length Polyhydroxyalkanoate growing. => CoA + C8:0-Medium-chain length Polyhydroxyalkanoate. | cytosol | - | WP_091969716.1 | -
DPHAPC80 | CoA + C8:0-Medium-chain length Polyhydroxyalkanoate. => (R)-Hydroxyoctanoyl-CoA + Medium-chain length Polyhydroxyalkanoate growing. | cytosol | - | - | -

Subsystem: PHAs Metabolism